Glycogen biosynthesis in Streptococcus periodonticum

Class: Glycan biosynthesis. Proteins placed by automatic annotation (unreviewed entries).

Member: glucose-1-phosphate adenylyltransferase (EC 2.7.7.27). Genes: glgC (EHW89_02950, A0A3Q9F3H4)
  alpha-D-glucose 1-phosphate + ATP + H(+) = ADP-alpha-D-glucose + diphosphate [RHEA:12120]
Member: starch synthase (EC 2.4.1.21). Genes: glgA (EHW89_02960, A0A3Q9F2H3)
  [(1->4)-alpha-D-glucosyl](n) + ADP-alpha-D-glucose = [(1->4)-alpha-D-glucosyl](n+1) + ADP + H(+) [RHEA:18189]
Other members. Genes: glgB (EHW89_02945, A0A3Q9EY88)
